Lipopolysaccharide biosynthesis in Lelliottia amnigena
Subsystem of Lelliottia_amnigena_S13_bc13__testmultiplegenomes_RAST_fbamodel_SEED_model (TheMEMOLab/SalmonMicrobialGenomeAtlas_SMGA), a genome-scale metabolic model of Lelliottia amnigena. It holds 19 reactions and 21 genes.
The model file names no subsystems; reactions are grouped by the subsystem or pathway that their identifiers have in BiGG, VMH, KEGG or MetaCyc, so a group may be only a fragment of its pathway.

1. phosphoenolpyruvate D arabinose 5 phosphate C 1 carboxyvinyltransferase phosphate hydrolysing 2 carboxy 2 oxoethyl forming, EC 2.5.1.55, 4.1.2.16
   H2O + Phosphoenolpyruvate + D-Arabinose5-phosphate -> Phosphate + 3-Deoxy-D-manno-octulosonate8-phosphate  (cytosol_0)
   Genes: Lelliottia_amnigena_S13_bc13__testmultiplegenomes.RAST.CDS.917

2. 3-Deoxy-D-manno-octulosonate-8-phosphate 8-phosphohydrolase, EC 3.1.3.45
   H2O + 3-Deoxy-D-manno-octulosonate8-phosphate -> Phosphate + KDO  (cytosol_0)
   Genes: Lelliottia_amnigena_S13_bc13__testmultiplegenomes.RAST.CDS.4499 or Lelliottia_amnigena_S13_bc13__testmultiplegenomes.RAST.CDS.4500

3. CTP:3-deoxy-D-manno-octulosonate cytidylyltransferase, EC 2.7.7.38
   CTP + KDO -> PPi + H+ + CMP-KDO  (cytosol_0)
   Genes: Lelliottia_amnigena_S13_bc13__testmultiplegenomes.RAST.CDS.2286

4. CMP 3 deoxy D manno oct 2 ulosonate KDO lipid IVA 3 deoxy D manno oct 2 ulosonate transferase, EC 2.4.99.13
   CMP-KDO + KDO-lipid IV(A) <-> CMP + H+ + kdo2-lipid iva  (cytosol_0)
   Genes: Lelliottia_amnigena_S13_bc13__testmultiplegenomes.RAST.CDS.3724

5. Endotoxin Synthesis (lauroyl transferase), EC 2.3.1.-, 2.3.1.241
   kdo2-lipid iva + Dodecanoyl-ACP -> Lauroyl-KDO2-lipid IV(A) + ACP  (cytosol_0)
   Genes: Lelliottia_amnigena_S13_bc13__testmultiplegenomes.RAST.CDS.2131

6. Endotoxin Synthesis (myristoyl transferase), EC 2.3.1.-
   Lauroyl-KDO2-lipid IV(A) + Myristoyl-ACP -> kdo2-lipid a + ACP  (cytosol_0)
   Genes: Lelliottia_amnigena_S13_bc13__testmultiplegenomes.RAST.CDS.798 or Lelliottia_amnigena_S13_bc13__testmultiplegenomes.RAST.CDS.799

7. CMP 3 deoxy D manno oct 2 ulosonate lipid IVA 3 deoxy D manno oct 2 ulosonate transferase, EC 2.4.99.12
   CMP-KDO + Lipid IV(A) <-> CMP + H+ + KDO-lipid IV(A)  (cytosol_0)
   Genes: Lelliottia_amnigena_S13_bc13__testmultiplegenomes.RAST.CDS.3724

8. D glycero beta D manno heptose 7 phosphate aldose ketose isomerase, EC 5.3.1.28
   Sedoheptulose7-phosphate <-> D-Glycero-D-manno-heptose7-phosphate  (cytosol_0)
   Genes: Lelliottia_amnigena_S13_bc13__testmultiplegenomes.RAST.CDS.2979

9. ATP D glycero beta D manno heptose 7 phosphate 1 phosphotransferase, EC 2.7.1.167
   ATP + D-Glycero-D-manno-heptose7-phosphate -> ADP + H+ + D-Glycero-D-manno-heptose1-7-bisphosphate  (cytosol_0)
   Genes: Lelliottia_amnigena_S13_bc13__testmultiplegenomes.RAST.CDS.4678 or Lelliottia_amnigena_S13_bc13__testmultiplegenomes.RAST.CDS.4678

10. D glycero beta D manno heptose 1 7 bisphosphate 7 phosphohydrolase, EC 3.1.3.82
   H2O + D-Glycero-D-manno-heptose1-7-bisphosphate -> Phosphate + D-Glycero-D-manno-heptose1-phosphate  (cytosol_0)
   Genes: Lelliottia_amnigena_S13_bc13__testmultiplegenomes.RAST.CDS.3002

11. ATP D glycero beta D manno heptose 1 phosphate adenylyltransferase, EC 2.7.7.70
   ATP + D-Glycero-D-manno-heptose1-phosphate -> PPi + ADP-D-glycero-D-manno-heptose  (cytosol_0)
   Genes: Lelliottia_amnigena_S13_bc13__testmultiplegenomes.RAST.CDS.4678 or Lelliottia_amnigena_S13_bc13__testmultiplegenomes.RAST.CDS.4678

12. ADP-D-glycero-D-manno-heptose 6-epimerase, EC 5.1.3.20
   ADP-D-glycero-D-manno-heptose <-> ADP-L-glycero-D-manno-heptose  (cytosol_0)
   Genes: Lelliottia_amnigena_S13_bc13__testmultiplegenomes.RAST.CDS.3713

13. 3 Hydroxytetradecanoly acyl carrier protein UDP N acetyl glucosamine 3 O 3 hydroxytetradecanoyltransferase, EC 2.3.1.129
   UDP-N-acetylglucosamine + H+ + HMA -> UDP-3-O-(beta-hydroxymyristoyl)-N-acetylglucosamine + ACP  (cytosol_0)
   Genes: Lelliottia_amnigena_S13_bc13__testmultiplegenomes.RAST.CDS.3025 or Lelliottia_amnigena_S13_bc13__testmultiplegenomes.RAST.CDS.2080

14. UDP 3 O 3R 3 hydroxymyristoyl N acetylglucosamine amidohydrolase, EC 3.5.1.108
   H2O + UDP-3-O-(beta-hydroxymyristoyl)-N-acetylglucosamine <-> Acetate + UDP-3-O-(beta-hydroxymyristoyl)-D-glucosamine  (cytosol_0)
   Genes: Lelliottia_amnigena_S13_bc13__testmultiplegenomes.RAST.CDS.3115

15. 3R 3 hydroxymyristoyl acyl carrier protein UDP 3 O 3R 3 hydroxymyristoyl alpha D glucosamine N acetyltransferase, EC 2.3.1.191
   UDP-3-O-(beta-hydroxymyristoyl)-D-glucosamine + HMA -> UDP-2,3-bis(3-hydroxytetradecanoyl)glucosamine + ACP  (cytosol_0)
   Genes: Lelliottia_amnigena_S13_bc13__testmultiplegenomes.RAST.CDS.3027

16. UDP 2 3 bis3 hydroxytetradecanoylglucosamine 2 3 bis 3 hydroxytetradecanoyl alpha D glucosaminyl 1 phosphate 2 3 bis3 hydroxytetradecanoyl glucosaminyltransferase, EC 2.4.1.182
   UDP-2,3-bis(3-hydroxytetradecanoyl)glucosamine + Lipid X <-> UDP + Lipid A disaccharide  (cytosol_0)
   Genes: Lelliottia_amnigena_S13_bc13__testmultiplegenomes.RAST.CDS.3023 or Lelliottia_amnigena_S13_bc13__testmultiplegenomes.RAST.CDS.3024

17. ATP 2 3 2 3 tetrakis3 hydroxytetradecanoyl D glucosaminyl beta D 1 6 glucosaminyl alpha phosphate 4 O phosphotransferase, EC 2.7.1.130
   ATP + Lipid A disaccharide -> ADP + H+ + Lipid IV(A)  (cytosol_0)
   Genes: Lelliottia_amnigena_S13_bc13__testmultiplegenomes.RAST.CDS.2290

18. UDP 2 3 bis3R 3 hydroxymyristoyl alpha D glucosamine 2 3 bis3R 3 hydroxymyristoyl beta D glucosaminyl 1 phosphate phosphohydrolase, EC 3.6.1.54
   H2O + UDP-2,3-bis(3-hydroxytetradecanoyl)glucosamine -> 2 H+ + UMP + Lipid X  (cytosol_0)
   Genes: Lelliottia_amnigena_S13_bc13__testmultiplegenomes.RAST.CDS.2765 or Lelliottia_amnigena_S13_bc13__testmultiplegenomes.RAST.CDS.2764

19. D-glycero-alpha-D-manno-heptose 7-phosphate aldose-ketose-isomerase, EC 5.3.1.28
   Sedoheptulose7-phosphate <-> (5R)-5-[(1R)-1-hydroxy-2-(phosphonatooxy)ethyl]-alpha-D-lyxopyranose  (cytosol_0)
   Genes: Lelliottia_amnigena_S13_bc13__testmultiplegenomes.RAST.CDS.2979

Genes: Lelliottia_amnigena_S13_bc13__testmultiplegenomes.RAST.CDS.2290, Lelliottia_amnigena_S13_bc13__testmultiplegenomes.RAST.CDS.917, Lelliottia_amnigena_S13_bc13__testmultiplegenomes.RAST.CDS.4678, Lelliottia_amnigena_S13_bc13__testmultiplegenomes.RAST.CDS.4499, Lelliottia_amnigena_S13_bc13__testmultiplegenomes.RAST.CDS.4500, Lelliottia_amnigena_S13_bc13__testmultiplegenomes.RAST.CDS.3002, Lelliottia_amnigena_S13_bc13__testmultiplegenomes.RAST.CDS.3023, Lelliottia_amnigena_S13_bc13__testmultiplegenomes.RAST.CDS.3024, Lelliottia_amnigena_S13_bc13__testmultiplegenomes.RAST.CDS.798, Lelliottia_amnigena_S13_bc13__testmultiplegenomes.RAST.CDS.799, Lelliottia_amnigena_S13_bc13__testmultiplegenomes.RAST.CDS.3027, Lelliottia_amnigena_S13_bc13__testmultiplegenomes.RAST.CDS.2979, Lelliottia_amnigena_S13_bc13__testmultiplegenomes.RAST.CDS.3115, Lelliottia_amnigena_S13_bc13__testmultiplegenomes.RAST.CDS.2286, Lelliottia_amnigena_S13_bc13__testmultiplegenomes.RAST.CDS.2131, Lelliottia_amnigena_S13_bc13__testmultiplegenomes.RAST.CDS.3724, Lelliottia_amnigena_S13_bc13__testmultiplegenomes.RAST.CDS.3025, Lelliottia_amnigena_S13_bc13__testmultiplegenomes.RAST.CDS.2080, Lelliottia_amnigena_S13_bc13__testmultiplegenomes.RAST.CDS.2765, Lelliottia_amnigena_S13_bc13__testmultiplegenomes.RAST.CDS.2764, Lelliottia_amnigena_S13_bc13__testmultiplegenomes.RAST.CDS.3713